# Anabaena sp. YBS01

Carbohydrate-active enzymes of this genome, by CAZy family (locus or protein name [GenBank protein]).
Taxonomy ID: 2490939
Lineage: cellular organisms; Bacteria; Bacillati; Cyanobacteriota/Melainabacteria group; Cyanobacteriota; Cyanophyceae; Nostocales; Nostocaceae; Anabaena; unclassified Anabaena
Glycoside Hydrolases (GH) in 28 proteins; GlycosylTransferases (GT) in 120 proteins; Polysaccharide Lyases (PL) in 3 proteins; Carbohydrate Esterases (CE) in 5 proteins; Carbohydrate-Binding Modules (CBM) in 7 proteins

GH3
  EH233_01110 (NagZ) [QFZ10718.1]
GH10
  EH233_26225 [QFZ15220.1]
GH13
  EH233_27050 (TreY) [QFZ15363.1]
  EH233_17990 [QFZ13751.1]
GH13+CBM20
  EH233_27060 [QFZ15365.1]
GH15
  EH233_10890 [QFZ15826.1]
GH23
  EH233_27295 [QFZ15402.1]
GH24
  EH233_04125 [QFZ11261.1]
GH37
  EH233_27045 [QFZ15362.1]
GH38
  EH233_03960 [QFZ11230.1]
GH57
  EH233_14085 [QFZ13062.1]
  EH233_12970 [QFZ12849.1]
  EH233_06065 [QFZ11618.1]
GH65
  EH233_15750 [QFZ13354.1]
GH77
  EH233_07555 (MalQ) [QFZ11887.1]
GH100
  EH233_22395 [QFZ14544.1]
GH102
  EH233_02535 [QFZ15740.1]
  EH233_12880 [QFZ12835.1]
GH104
  EH233_01830 [QFZ15732.1]
  EH233_14770 [QFZ13180.1]
GH116
  EH233_21005 [QFZ14301.1]
GH133
  EH233_18030 [QFZ13758.1]
GH176
  EH233_02170 [QFZ10906.1]
GHnc
  EH233_14165 [QFZ13077.1]
  EH233_28245 [QFZ15563.1]
GT1
  EH233_09990 [QFZ12310.1]
GT2
  EH233_20930 [QFZ14286.1]
  EH233_13510 [QFZ12953.1]
  EH233_06490 [QFZ11697.1]
  EH233_19595 [QFZ14040.1]
  EH233_07925 [QFZ11953.1]
  EH233_06260 [QFZ11653.1]
  EH233_16430 [QFZ13477.1]
  EH233_10210 [QFZ12351.1]
  EH233_25770 [QFZ15137.1]
  EH233_25320 [QFZ15056.1]
  EH233_08255 [QFZ12013.1]
  EH233_26245 [QFZ15224.1]
  EH233_04425 [QFZ11316.1]
  EH233_06505 [QFZ11700.1]
  EH233_06455 [QFZ11690.1]
  EH233_25805 [QFZ15144.1]
  EH233_01145 [QFZ15722.1]
  EH233_20890 [QFZ15944.1]
  EH233_05380 [QFZ11488.1]
  EH233_25275 [QFZ15047.1]
  EH233_12655 [QFZ12792.1]
  EH233_25780 [QFZ15139.1]
  EH233_19570 [QFZ14035.1]
  EH233_17195 [QFZ13611.1]
  EH233_06460 [QFZ11691.1]
  EH233_19865 [QFZ14091.1]
  EH233_20880 [QFZ14277.1]
  EH233_20940 [QFZ14288.1]
  EH233_19600 [QFZ14041.1]
  EH233_26720 [QFZ15305.1]
  EH233_05045 [QFZ11430.1]
  EH233_25785 [QFZ15140.1]
  EH233_22625 [QFZ14585.1]
  EH233_17570 [QFZ13676.1]
  EH233_06940 [QFZ11780.1]
  EH233_25765 [QFZ15136.1]
  EH233_10630 [QFZ15822.1]
  EH233_25810 [QFZ15145.1]
  EH233_19590 [QFZ14039.1]
  EH233_20885 [QFZ14278.1]
  EH233_17565 [QFZ13675.1]
  EH233_16190 [QFZ15885.1]
  EH233_26190 [QFZ15213.1]
  EH233_25755 [QFZ15134.1]
GT2+GT41
  EH233_10215 [QFZ15819.1]
GT4
  EH233_24190 [QFZ14851.1]
  EH233_15730 [QFZ13350.1]
  EH233_01130 [QFZ10721.1]
  EH233_25800 [QFZ15143.1]
  EH233_23285 [QFZ15974.1]
  EH233_06500 [QFZ11699.1]
  EH233_25830 [QFZ16010.1]
  EH233_26255 [QFZ15226.1]
  EH233_05455 [QFZ11501.1]
  EH233_04690 [QFZ11364.1]
  EH233_08105 [QFZ11986.1]
  EH233_07335 [QFZ11852.1]
  EH233_00125 [QFZ10541.1]
  EH233_00060 [QFZ10530.1]
  EH233_06180 [QFZ11639.1]
  EH233_20625 [QFZ14233.1]
  EH233_25835 [QFZ15149.1]
  EH233_13430 [QFZ12937.1]
  EH233_28335 [QFZ15574.1]
  EH233_11480 [QFZ12584.1]
  EH233_01660 [QFZ10815.1]
  EH233_01140 [QFZ10723.1]
  EH233_27250 [QFZ15394.1]
  EH233_12780 [QFZ12816.1]
  EH233_09985 [QFZ12309.1]
  EH233_12905 [QFZ12839.1]
  EH233_22210 [QFZ14510.1]
  EH233_05770 [QFZ11562.1]
  EH233_24450 [QFZ14898.1]
  EH233_09210 [QFZ12174.1]
  EH233_20910 [QFZ14282.1]
  EH233_02045 [QFZ10881.1]
  EH233_20645 [QFZ14236.1]
  EH233_26185 [QFZ15212.1]
  EH233_19880 [QFZ14094.1]
  EH233_24660 (WcaI) [QFZ14935.1]
  EH233_06445 [QFZ11688.1]
  EH233_09980 [QFZ12308.1]
  EH233_26240 [QFZ15223.1]
  EH233_12790 [QFZ12818.1]
  EH233_13515 [QFZ12954.1]
  EH233_20640 [QFZ14235.1]
  EH233_05460 [QFZ11502.1]
  EH233_07440 [QFZ11869.1]
  EH233_25775 [QFZ15138.1]
  EH233_04640 (WcaI) [QFZ11355.1]
GT5
  EH233_07070 (GlgA) [QFZ11803.1]
  EH233_12305 (GlgA) [QFZ12730.1]
GT9
  EH233_10075 [QFZ12327.1]
GT19
  EH233_20875 [QFZ14276.1]
GT26
  EH233_01125 [QFZ10720.1]
  EH233_26235 [QFZ15222.1]
  EH233_23115 [QFZ14671.1]
GT28
  EH233_18900 (MurG) [QFZ13912.1]
GT35
  EH233_13160 [QFZ12886.1]
  EH233_21150 (GlgP) [QFZ14328.1]
GT39
  EH233_17415 [QFZ13649.1]
GT41
  EH233_12900 [QFZ12838.1]
  EH233_12890 [QFZ12837.1]
  EH233_10185 [QFZ12347.1]
GT51
  EH233_02620 [QFZ15742.1]
  EH233_02740 [QFZ11010.1]
  EH233_24765 [QFZ14956.1]
GT119
  EH233_19375 (RodA) [QFZ13997.1]
  EH233_05430 [QFZ11497.1]
GT121
  EH233_22945 (IctB) [QFZ14637.1]
GT136
  EH233_13525 [QFZ12956.1]
GTnc
  EH233_12775 [QFZ12815.1]
  EH233_07325 [QFZ15779.1]
  EH233_11985 [QFZ12673.1]
  EH233_08740 [QFZ12099.1]
  EH233_07330 [QFZ11851.1]
  EH233_19870 [QFZ14092.1]
PLnc
  EH233_01120 [QFZ15721.1]
  EH233_07860 [QFZ11943.1]
  EH233_19480 [QFZ14017.1]
CE4
  EH233_11965 [QFZ12669.1]
  EH233_12185 [QFZ12710.1]
  EH233_24655 (fragment) [QFZ15995.1]
CE9
  EH233_10380 (NagA) [QFZ12382.1]
CE11
  EH233_24165 [QFZ14846.1]
CBM48+GH13
  EH233_03820 [QFZ11203.1]
  EH233_18430 (GlgB) [QFZ15916.1]
  EH233_27055 (TreZ) [QFZ15364.1]
CBM50
  EH233_17735 [QFZ13706.1]
  EH233_23900 [QFZ14802.1]
  EH233_10100 [QFZ12332.1]